CMP phosphorylation

Organism: Ostreococcus lucimarinus
Source: OlucimarinusCyc enzyme list, placed on PMN pathways by enzyme name (computationally predicted pathway/genome database)

Reactions in order:
1. ATP + CMP <=> ADP + CDP (EC 2.7.4.14, 2.7.4.25; RXN-11832)
   enzyme: CMP kinase, encoded by E_GWEUK.1.674.1
2. ATP + CDP => ADP + CTP (EC 2.7.4.6; CDPKIN-RXN)
   no enzyme is linked to this step in the database

Genes (1): E_GWEUK.1.674.1

Identifier: PWY-7205
Pathway class: Pyrimidine Nucleotide Salvage
Part of: superpathway of pyrimidine ribonucleosides salvage
Linked pathways: CMP -> pyrimidine ribonucleosides salvage I
Evidence in the reference record: experimental
